Cyanoamino acid metabolism in Clostridium pacaense
Subsystem of 1917870.4 (emmamglass/ProbioticsAndWomensHealth), a genome-scale metabolic model of Clostridium pacaense. It holds 4 reactions and 3 genes.
The model file names no subsystems; reactions are grouped by the subsystem or pathway that their identifiers have in BiGG, VMH, KEGG or MetaCyc, so a group may be only a fragment of its pathway.
Gene identifiers with a prefix, such as noa:BKM31_32915, appear to be sequence matches in KEGG and can belong to other species.

1. (R)-Prunasin beta-D-glucohydrolase (rxn15343_c), EC 3.2.1.118
   H2O + (R)-Prunasin <=> Mandelonitrile + ALPHA-D-GLUCOSE  (cytosol)
   Genes: noa:BKM31_32915 or now:GBF35_11770

2. amygdalin beta-glucosidase (rxn15387_c), EC 3.2.1.117
   (R)-Prunasin + ALPHA-D-GLUCOSE <=> (R)-Amygdalin + H2O  (cytosol)
   Genes: noa:BKM31_32915 or now:GBF35_11770

3. alpha-Aminopropiononitrile aminohydrolase (rxn15410_c), EC 3.5.5.1
   alpha-Aminopropiononitrile + 2 H2O + H+ <=> NH3 + D-Alanine  (cytosol)
   Genes: ges:VT84_22790

4. gamma-Amino-gamma-cyanobutanoate aminohydrolase (rxn15274_c), EC 3.5.5.1
   4-Amino-4-cyanobutanoic acid + 2 H2O <=> NH3 + D-Glutamate  (cytosol)
   Genes: ges:VT84_22790

Genes: noa:BKM31_32915, now:GBF35_11770, ges:VT84_22790